A KEGG organism pathway
Organism: Tepidimonas taiwanensis (Prokaryotes > Bacteria > Betaproteobacteria > Tepidimonas)
Genes are placed on KEGG's reference pathway by orthology. The organism may not use every step.

Reactions
* 3-Hydroxy-3-(4-methylpent-3-en-1-yl)glutaryl-CoA => 7-Methyl-3-oxo-6-octenoyl-CoA. 3-Hydroxy-3-(4-methylpent-3-en-1-yl)glutaryl-CoA <=> 7-Methyl-3-oxo-6-octenoyl-CoA + Acetate (R08090, EC 4.1.3.4). Catalysed by hydroxymethylglutaryl-CoA lyase: LCC91_00910.
* 7-Methyl-3-oxo-6-octenoyl-CoA => 5-Methylhex-4-enoyl-CoA. 7-Methyl-3-oxo-6-octenoyl-CoA + CoA <=> 5-Methylhex-4-enoyl-CoA + Acetyl-CoA (R08091, EC 2.3.1.16). Catalysed by acetyl-CoA acyltransferase: LCC91_07445.
* (2E)-5-Methylhexa-2,4-dienoyl-CoA => 3-Hydroxy-5-methylhex-4-enoyl-CoA. (2E)-5-Methylhexa-2,4-dienoyl-CoA + H2O <=> 3-Hydroxy-5-methylhex-4-enoyl-CoA (R08093, EC 4.2.1.17). Catalysed by enoyl-CoA hydratase: LCC91_01280.
* 5-Methyl-3-oxo-4-hexenoyl-CoA => 3-Methylcrotonyl-CoA. 5-Methyl-3-oxo-4-hexenoyl-CoA + CoA <=> 3-Methylcrotonyl-CoA + Acetyl-CoA (R08095, EC 2.3.1.16). Catalysed by acetyl-CoA acyltransferase: LCC91_07445.
* cis-2-Methyl-5-isopropylhexa-2,5-dienoyl-CoA => 3-Hydroxy-2,6-dimethyl-5-methylene-heptanoyl-CoA. cis-2-Methyl-5-isopropylhexa-2,5-dienoyl-CoA + H2O <=> 3-Hydroxy-2,6-dimethyl-5-methylene-heptanoyl-CoA (R06411, EC 4.2.1.17). Catalysed by enoyl-CoA hydratase: LCC91_01280.
* trans-2-Methyl-5-isopropylhexa-2,5-dienoyl-CoA => 3-Hydroxy-2,6-dimethyl-5-methylene-heptanoyl-CoA. trans-2-Methyl-5-isopropylhexa-2,5-dienoyl-CoA + H2O <=> 3-Hydroxy-2,6-dimethyl-5-methylene-heptanoyl-CoA (R06412, EC 4.2.1.17). Catalysed by enoyl-CoA hydratase: LCC91_01280.

Name of this pathway: Pinene, camphor and geraniol degradation - Tepidimonas taiwanensis
KEGG pathway ttw00907
Class: Metabolism > Metabolism of terpenoids and polyketides
